EMBL GEMs Shewanella violacea DSS12: NAD Metabolism
Organism: Shewanella violacea DSS12
5 reactions and 2 genes.
The model file names no subsystems; reactions are grouped by the subsystem or pathway that their identifiers have in BiGG, VMH, KEGG or MetaCyc, so a group may be only a fragment of its pathway.

1. Nicotinate-mononucleotide adenylyltransferase (NADS2), EC 6.3.5.1
   ATP + Deamino-NAD+ + L-Glutamine + H2O → AMP + L-Glutamate + H+ + NAD+ + Diphosphate  (cytosol)
   Genes: WP_013051023.1

2. Nicotinamide ribonucleotide phosphohydrolase (NMNHYD), EC 3.1.3.5
   H2O + NMN → Phosphate + N Ribosylnicotinamide C11H15N2O5  (cytosol)
   Genes: WP_013052004.1

3. Purine nucleoside phosphorylase (PNP), EC 2.4.2.1
   Phosphate + N Ribosylnicotinamide C11H15N2O5 ⇌ H+ + Nicotinamide + Alpha-D-Ribose 1-phosphate  (cytosol)

4. Nucleotide phosphatase (NP1), EC 2.4.2.1
   H+ + Nicotinate + Alpha-D-Ribose 1-phosphate → Phosphate + Nicotinate D-ribonucleoside  (cytosol)

5. Nicotinate D-ribonucleotide synthase (ATP) (NICRNS), EC 2.7.1.173
   ATP + Nicotinate D-ribonucleoside → ADP + H+ + Nicotinate D-ribonucleotide  (cytosol)
   Genes: WP_013052004.1